Monobactam biosynthesis - Cellulomonas flavigena
KEGG pathway cfl00261
Organism: Cellulomonas flavigena (Prokaryotes > Bacteria > Actinomycetota > Cellulomonas)
Derived from the reference map by orthology, which does not show that the pathway is active here.
Class: Metabolism > Biosynthesis of other secondary metabolites

Monobactams are beta-lactam antibiotics containing a monocyclic beta-lactam nucleus, which is structurally different from penicillin and cephalosporin core structures with another fused ring. This diagram shows biosynthesis of nocardicin A, a naturally occurring monobactam, via the pentapeptide formed by condensation of L-4-hydroxyphenylglycine (L-pHPG), L-arginine and L-serine. Other naturally occurring monobactams are also shown but the biosynthetic pathway is not yet fully characterized. Sulfazecin and other 3-aminomonobactamic acid derivatives are derived from serine or threonine, and tabtoxinine-beta-lactam is a phytotoxin. Aztreonam, a synthetic monobactam originally isolated as SQ 26,180 from Chromobacterium violaceum, is the first clinically used monobactam.

Reactions:
L-Aspartate => 4-Phospho-L-aspartate. ATP + L-Aspartate <=> ADP + 4-Phospho-L-aspartate (R00480, EC 2.7.2.4). Catalysed by aspartate kinase: Cfla_3119.
Sulfate => Adenylyl sulfate. ATP + Sulfate <=> Diphosphate + Adenylyl sulfate (R00529, EC 2.7.7.4). Catalysed by sulfate adenylyltransferase subunit 1: Cfla_1735; sulfate adenylyltransferase subunit 2: Cfla_1736.
Pyruvate + L-Aspartate 4-semialdehyde => (2S,4S)-4-Hydroxy-2,3,4,5-tetrahydrodipicolinate. L-Aspartate 4-semialdehyde + Pyruvate <=> (2S,4S)-4-Hydroxy-2,3,4,5-tetrahydrodipicolinate + H2O (R10147, EC 4.3.3.7). Catalysed by 4-hydroxy-tetrahydrodipicolinate synthase: Cfla_1529.
(2S,4S)-4-Hydroxy-2,3,4,5-tetrahydrodipicolinate => 2,3,4,5-Tetrahydrodipicolinate. 2,3,4,5-Tetrahydrodipicolinate + NAD+ + H2O <=> (2S,4S)-4-Hydroxy-2,3,4,5-tetrahydrodipicolinate + NADH + H+ (R04198, EC 1.17.1.8). Catalysed by 4-hydroxy-tetrahydrodipicolinate reductase: Cfla_1521.
(2S,4S)-4-Hydroxy-2,3,4,5-tetrahydrodipicolinate => 2,3,4,5-Tetrahydrodipicolinate. 2,3,4,5-Tetrahydrodipicolinate + NADP+ + H2O <=> (2S,4S)-4-Hydroxy-2,3,4,5-tetrahydrodipicolinate + NADPH + H+ (R04199, EC 1.17.1.8). Catalysed by 4-hydroxy-tetrahydrodipicolinate reductase: Cfla_1521.
(S)-4-Hydroxymandelate => 4-Hydroxyphenylglyoxylate. (S)-4-Hydroxymandelate + Oxygen <=> 4-Hydroxyphenylglyoxylate + Hydrogen peroxide (R06633, EC 1.1.3.46). Catalysed by 4-hydroxymandelate oxidase: Cfla_2130.

Other genes on the map:
Cfla_3118: aspartate-semialdehyde dehydrogenase [K00133; EC 1.2.1.11]
